Organism: Homo sapiens

Components:
- ATMIN (ATM interactor, UniProt O43313)
- DNAL4 (Dynein axonemal light chain 4, UniProt O96015)
- DYNLL1 (Dynein light chain 1, cytoplasmic, UniProt P63167)
- TP53BP1 (TP53-binding protein 1, UniProt Q12888)
- MORC3 (MORC family CW-type zinc finger protein 3, UniProt Q14149)
- ZNF710 (Zinc finger protein 710, UniProt Q8N1W2)
- DYNLL2 (Dynein light chain 2, cytoplasmic, UniProt Q96FJ2)
- ZNF608 (Zinc finger protein 608, UniProt Q9ULD9)

hu.MAP: huMAP3_06765.1
Evidence: machine learning method evidence used in automatic assertion (ECO:0008004)

Complex: Predicted complex ATMIN-DNAL4-DYNLL1-DYNLL2 and others
Complex Portal accession: CPX-20195